MapMan bin: Cellular respiration > oxidative phosphorylation > NADH dehydrogenase complex > non-core modules > beta subcomplex > component NDUFB4
Species: Brachypodium distachyon
Database: MapMan bin assignment (PLAZA 5.0)
Identifier: 2.4.1.4.2.4
Parent bin: Cellular respiration > oxidative phosphorylation > NADH dehydrogenase complex > non-core modules > beta subcomplex

Genes assigned to this bin (1):
- LOC104582862 (uncharacterized LOC104582862)
